# Tryptophan metabolism - Methylocystis iwaonis
KEGG pathway miwa00380
Organism: Methylocystis iwaonis (Prokaryotes > Bacteria > Alphaproteobacteria > Methylocystis)
Derived from the reference map by orthology, which does not show that the pathway is active here.
Class: Metabolism > Amino acid metabolism

## Reactions
L-Tryptophan => L-Formylkynurenine. L-Tryptophan + Oxygen <=> L-Formylkynurenine (R00678, EC 1.13.11.11). Catalysed by tryptophan 2,3-dioxygenase: kynA (SS37A_35940).
3-Hydroxy-L-kynurenine => 3-Hydroxyanthranilate. 3-Hydroxy-L-kynurenine + H2O <=> 3-Hydroxyanthranilate + L-Alanine (R02668, EC 3.7.1.3). Catalysed by kynureninase: kynU (SS37A_35930).
5-Hydroxy-L-tryptophan => Serotonin. 5-Hydroxy-L-tryptophan <=> Serotonin + CO2 (R02701, EC 4.1.1.28). Catalysed by aromatic-L-amino-acid/L-tryptophan decarboxylase: SS37A_00210.
L-Tryptophan => Tryptamine. L-Tryptophan <=> Tryptamine + CO2 (R00685, EC 4.1.1.105, 4.1.1.28). Catalysed by aromatic-L-amino-acid/L-tryptophan decarboxylase: SS37A_00210.
(Indol-3-yl)acetamide => Indole-3-acetate. (Indol-3-yl)acetamide + H2O <=> Indole-3-acetate + Ammonia (R03096, EC 3.5.1.4). Catalysed by amidase: SS37A_13150.
3-Indoleacetonitrile => Indole-3-acetate. 3-Indoleacetonitrile + 2 H2O <=> Indole-3-acetate + Ammonia (R03093, EC 3.5.5.1). Catalysed by nitrilase: SS37A_37470.
L-Formylkynurenine => Formylanthranilate. L-Formylkynurenine + H2O <=> Formylanthranilate + L-Alanine (R03936, EC 3.7.1.3). Catalysed by kynureninase: kynU.
L-Kynurenine => Anthranilate. L-Kynurenine + H2O <=> Anthranilate + L-Alanine (R00987, EC 3.7.1.3). Catalysed by kynureninase: kynU.
2-Oxoadipate => Glutaryl-CoA. 2-Oxoadipate + CoA + NAD+ <=> Glutaryl-CoA + CO2 + NADH + H+ (R01933, EC 1.2.1.-). Catalysed by dihydrolipoyl dehydrogenase: lpdA1 (SS37A_25610), SS37A_29920; 2-oxoglutarate dehydrogenase E2 component (dihydrolipoamide succinyltransferase): SS37A_32520.
Crotonoyl-CoA => (S)-3-Hydroxybutanoyl-CoA. (S)-3-Hydroxybutanoyl-CoA <=> Crotonoyl-CoA + H2O (R03026, EC 4.2.1.17). Catalysed by enoyl-CoA hydratase: SS37A_27480; 3-hydroxyacyl-CoA dehydrogenase / enoyl-CoA hydratase / 3-hydroxybutyryl-CoA epimerase: fadB_1 (SS37A_07340).
(S)-3-Hydroxybutanoyl-CoA => Acetoacetyl-CoA. (S)-3-Hydroxybutanoyl-CoA + NAD+ <=> Acetoacetyl-CoA + NADH + H+ (R01975, EC 1.1.1.35). Catalysed by 3-hydroxyacyl-CoA dehydrogenase / enoyl-CoA hydratase / 3-hydroxybutyryl-CoA epimerase: fadB_1.
Acetoacetyl-CoA => Acetyl-CoA. 2 Acetyl-CoA <=> CoA + Acetoacetyl-CoA (R00238, EC 2.3.1.9). Catalysed by acetyl-CoA C-acetyltransferase: SS37A_07350, SS37A_09220, SS37A_12290, SS37A_31290.
5-Hydroxykynurenine => 5-Hydroxykynurenamine. 5-Hydroxykynurenamine + CO2 <=> 5-Hydroxykynurenine (R04909, EC 4.1.1.28). Catalysed by aromatic-L-amino-acid/L-tryptophan decarboxylase: SS37A_00210.
